A KEGG organism pathway
Organism: Sphaerochaeta globosa (Prokaryotes > Bacteria > Spirochaetota > Sphaerochaeta)
The steps and any description are KEGG's general ones. This genome's genes are matched to them by orthology.

[Genes]
* ffs (SpiBuddy_R0065): signal recognition particle 4.5S RNA [K01983]
* SpiBuddy_1277: Protein translocase subunit secA [K03070; EC 7.4.2.8]
* SpiBuddy_1409: signal peptidase I [K03100; EC 3.4.21.89]
* SpiBuddy_2926: Lipoprotein signal peptidase [K03101; EC 3.4.23.36]
* SpiBuddy_1302: signal recognition particle protein [K03106; EC 3.6.5.4]

This pathway is Protein export - Sphaerochaeta globosa.
KEGG pathway sbu03060
Class: Genetic Information Processing > Folding, sorting and degradation
